Protein glycosylation in Tulasnella calospora MUT 4182

Class: Protein modification. Proteins placed by automatic annotation (unreviewed entries).

Member: UDP-N-acetylglucosamine--dolichyl-phosphate N-acetylglucosaminephosphotransferase (EC 2.7.8.15). Genes: M407DRAFT_81222 (A0A0C3KGX9)
  a di-trans,poly-cis-dolichyl phosphate + UDP-N-acetyl-alpha-D-glucosamine = an N-acetyl-alpha-D-glucosaminyl-diphospho-di-trans,poly-cis-dolichol + UMP [RHEA:13289]
Member: alpha-1,6-mannosyl-glycoprotein 6-beta-N-acetylglucosaminyltransferase (EC 2.4.1.155). Genes: M407DRAFT_82254 (A0A0C3Q799), M407DRAFT_16484 (A0A0C3QN02)
  N(4)-{beta-D-GlcNAc-(1->2)-[beta-D-GlcNAc-(1->4)]-alpha-D-Man-(1->3)-[beta-D-GlcNAc-(1->2)-alpha-D-Man-(1->6)]-beta-D-Man-(1->4)-beta-D-GlcNAc-(1->4)-beta-D-GlcNAc}-L-asparaginyl-[protein] + UDP-N-acetyl-alpha-D-glucosamine = N(4)-{beta-D-GlcNAc-(1->2)-[beta-D-GlcNAc-(1->4)]-alpha-D-Man-(1->3)-[beta-D-GlcNAc-(1->2)-[beta-D-GlcNAc-(1->6)]-alpha-D-Man-(1->6)]-beta-D-Man-(1->4)-beta-D-GlcNAc-(1->4)-beta-D-GlcNAc}-L-asparaginyl-[protein] + UDP + H(+) [RHEA:16921]
Member: dolichyl-phosphate-mannose--protein mannosyltransferase (EC 2.4.1.109). Genes: M407DRAFT_73622 (A0A0C3QKU3)
  a di-trans,poly-cis-dolichyl beta-D-mannosyl phosphate + L-seryl-[protein] = 3-O-(alpha-D-mannosyl)-L-seryl-[protein] + a di-trans,poly-cis-dolichyl phosphate + H(+) [RHEA:17377]
  a di-trans,poly-cis-dolichyl beta-D-mannosyl phosphate + L-threonyl-[protein] = 3-O-(alpha-D-mannosyl)-L-threonyl-[protein] + a di-trans,poly-cis-dolichyl phosphate + H(+) [RHEA:53396]
Member: dolichyl-phosphate beta-D-mannosyltransferase (EC 2.4.1.83). Genes: M407DRAFT_243974 (A0A0C3QH43)
  a di-trans,poly-cis-dolichyl phosphate + GDP-alpha-D-mannose = a di-trans,poly-cis-dolichyl beta-D-mannosyl phosphate + GDP [RHEA:21184]
Member: dolichyl-diphosphooligosaccharide--protein glycotransferase (EC 2.4.99.18). Genes: M407DRAFT_64644 (A0A0C3QMM0)
  a di-trans,poly-cis-dolichyl diphosphooligosaccharide + L-asparaginyl-[protein] = N(4)-(oligosaccharide-(1->4)-N-acetyl-beta-D-glucosaminyl-(1->4)-N-acetyl-beta-D-glucosaminyl)-L-asparaginyl-[protein] + a di-trans,poly-cis-dolichyl diphosphate + H(+) [RHEA:22980]
Member: GDP-Man:Man1GlcNAc2-PP-dolichol alpha-1,3-mannosyltransferase (EC 2.4.1.132); GDP-Man:Man2GlcNAc2-PP-dolichol alpha-1,6-mannosyltransferase (EC 2.4.1.257). Genes: M407DRAFT_30398 (A0A0C3PXU5)
  a beta-D-Man-(1->4)-beta-D-GlcNAc-(1->4)-alpha-D-GlcNAc-diphospho-di-trans,poly-cis-dolichol + GDP-alpha-D-mannose = an alpha-D-Man-(1->3)-beta-D-Man-(1->4)-beta-D-GlcNAc-(1->4)-alpha-D-GlcNAc-diphospho-di-trans,poly-cis-dolichol + GDP + H(+) [RHEA:29515]
  an alpha-D-Man-(1->3)-beta-D-Man-(1->4)-beta-D-GlcNAc-(1->4)-alpha-D-GlcNAc-diphospho-di-trans,poly-cis-dolichol + GDP-alpha-D-mannose = an alpha-D-Man-(1->3)-[alpha-D-Man-(1->6)]-beta-D-Man-(1->4)-beta-D-GlcNAc-(1->4)-alpha-D-GlcNAc-diphospho-di-trans,poly-cis-dolichol + GDP + H(+) [RHEA:29519]
Member: GDP-Man:Man3GlcNAc2-PP-dolichol alpha-1,2-mannosyltransferase (EC 2.4.1.131). Genes: M407DRAFT_171960 (A0A0C3L610)
  an alpha-D-Man-(1->3)-[alpha-D-Man-(1->6)]-beta-D-Man-(1->4)-beta-D-GlcNAc-(1->4)-alpha-D-GlcNAc-diphospho-di-trans,poly-cis-dolichol + 2 GDP-alpha-D-mannose = an alpha-D-Man-(1->2)-alpha-D-Man-(1->2)-alpha-D-Man-(1->3)-[alpha-D-Man-(1->6)]-beta-D-Man-(1->4)-beta-D-GlcNAc-(1->4)-alpha-D-GlcNAc-diphospho-di-trans,poly-cis-dolichol + 2 GDP + 2 H(+) [RHEA:29523]
Member: dolichyl-P-Man:Man5GlcNAc2-PP-dolichol alpha-1,3-mannosyltransferase (EC 2.4.1.258). Genes: M407DRAFT_221440 (A0A0C3LAT6)
  an alpha-D-Man-(1->2)-alpha-D-Man-(1->2)-alpha-D-Man-(1->3)-[alpha-D-Man-(1->6)]-beta-D-Man-(1->4)-beta-D-GlcNAc-(1->4)-alpha-D-GlcNAc-diphospho-di-trans,poly-cis-dolichol + a di-trans,poly-cis-dolichyl beta-D-mannosyl phosphate = an alpha-D-Man-(1->2)-alpha-D-Man-(1->2)-alpha-D-Man-(1->3)-[alpha-D-Man-(1->3)-alpha-D-Man-(1->6)]-beta-D-Man-(1->4)-beta-D-GlcNAc-(1->4)-alpha-D-GlcNAc-diphospho-di-trans,poly-cis-dolichol + a di-trans,poly-cis-dolichyl phosphate + H(+) [RHEA:29527]
Member: dolichyl-P-Man:Man7GlcNAc2-PP-dolichol alpha-1,6-mannosyltransferase (EC 2.4.1.260). Genes: M407DRAFT_76208 (A0A0C3LUH6)
  an alpha-D-Man-(1->2)-alpha-D-Man-(1->2)-alpha-D-Man-(1->3)-[alpha-D-Man-(1->2)-alpha-D-Man-(1->3)-alpha-D-Man-(1->6)]-beta-D-Man-(1->4)-beta-D-GlcNAc-(1->4)-alpha-D-GlcNAc-diphospho-di-trans,poly-cis-dolichol + a di-trans,poly-cis-dolichyl beta-D-mannosyl phosphate = an alpha-D-Man-(1->2)-alpha-D-Man-(1->2)-alpha-D-Man-(1->3)-[alpha-D-Man-(1->2)-alpha-D-Man-(1->3)-[alpha-D-Man-(1->6)]-alpha-D-Man-(1->6)]-beta-D-Man-(1->4)-beta-D-GlcNAc-(1->4)-alpha-D-GlcNAc-diphospho-di-trans,poly-cis-dolichol + a di-trans,poly-cis-dolichyl phosphate + H(+) [RHEA:29535]
Member: dolichyl-P-Glc:Glc1Man9GlcNAc2-PP-dolichol alpha-1,3-glucosyltransferase (EC 2.4.1.265). Genes: M407DRAFT_41982 (A0A0C3QGS2)
  an alpha-D-Glc-(1->3)-alpha-D-Man-(1->2)-alpha-D-Man-(1->2)-alpha-D-Man-(1->3)-[alpha-D-Man-(1->2)-alpha-D-Man-(1->3)-[alpha-D-Man-(1->2)-alpha-D-Man-(1->6)]-alpha-D-Man-(1->6)]-beta-D-Man-(1->4)-beta-D-GlcNAc-(1->4)-alpha-D-GlcNAc-diphospho-di-trans,poly-cis-dolichol + a di-trans,poly-cis-dolichyl beta-D-glucosyl phosphate = an alpha-D-Glc-(1->3)-alpha-D-Glc-(1->3)-alpha-D-Man-(1->2)-alpha-D-Man-(1->2)-alpha-D-Man-(1->3)-[alpha-D-Man-(1->2)-alpha-D-Man-(1->3)-[alpha-D-Man-(1->2)-alpha-D-Man-(1->6)]-alpha-D-Man-(1->6)]-beta-D-Man-(1->4)-beta-D-GlcNAc-(1->4)-alpha-D-GlcNAc-diphospho-di-trans,poly-cis-dolichol + a di-trans,poly-cis-dolichyl phosphate + H(+) [RHEA:31307]
Member: dolichyl-phosphate-mannose--protein mannosyltransferase (EC 2.4.1.109). Genes: M407DRAFT_16358 (A0A0C3L653), M407DRAFT_74353 (A0A0C3QI91)
  a di-trans,poly-cis-dolichyl beta-D-mannosyl phosphate + L-threonyl-[protein] = 3-O-(alpha-D-mannosyl)-L-threonyl-[protein] + a di-trans,poly-cis-dolichyl phosphate + H(+) [RHEA:53396]
  a di-trans,poly-cis-dolichyl beta-D-mannosyl phosphate + L-seryl-[protein] = 3-O-(alpha-D-mannosyl)-L-seryl-[protein] + a di-trans,poly-cis-dolichyl phosphate + H(+) [RHEA:17377]
Other members. Genes: M407DRAFT_98025 (A0A0C3KTH7), M407DRAFT_73866 (A0A0C3KZZ1), M407DRAFT_143379 (A0A0C3LEK6), M407DRAFT_244583 (A0A0C3Q4V8), M407DRAFT_219015 (A0A0C3Q9H6), M407DRAFT_5887 (A0A0C3QFB6), M407DRAFT_244508 (A0A0C3QFX7), M407DRAFT_241952 (A0A0C3QH04), M407DRAFT_244076 (A0A0C3QHZ8), M407DRAFT_73809 (A0A0C3QJ50), M407DRAFT_159432 (A0A0C3QP50), M407DRAFT_68621 (A0A0C3QSH2)
